Pathway: Chlorocyclohexane and chlorobenzene degradation - Iodobacter ciconiae
KEGG pathway iod00361
Organism: Iodobacter ciconiae (Prokaryotes > Bacteria > Betaproteobacteria > Iodobacter)
The steps and any description are KEGG's general ones. This genome's genes are matched to them by orthology.
Class: Metabolism > Xenobiotics biodegradation and metabolism

Reactions
* 2,5-Dichloro-carboxymethylenebut-2-en-4-olide => 2,5-Dichloro-4-oxohex-2-enedioate. 2,5-Dichloro-carboxymethylenebut-2-en-4-olide + H2O <=> 2,5-Dichloro-4-oxohex-2-enedioate (R06835, EC 3.1.1.45). Catalysed by carboxymethylenebutenolidase: EJO50_03545, EJO50_08335.
* cis-2-Chloro-4-carboxymethylenebut-2-en-1,4-olide => 2-Chloromaleylacetate. cis-2-Chloro-4-carboxymethylenebut-2-en-1,4-olide + H2O <=> 2-Chloromaleylacetate (R05511, EC 3.1.1.45). Catalysed by carboxymethylenebutenolidase: EJO50_03545, EJO50_08335.
* trans-4-Carboxymethylenebut-2-en-4-olide => 2-Maleylacetate. trans-4-Carboxymethylenebut-2-en-4-olide + H2O <=> 2-Maleylacetate (R06838, EC 3.1.1.45). Catalysed by carboxymethylenebutenolidase: EJO50_03545, EJO50_08335.
* cis-4-Carboxymethylenebut-2-en-4-olide => 2-Maleylacetate. cis-4-Carboxymethylenebut-2-en-4-olide + H2O <=> 2-Maleylacetate (R03893, EC 3.1.1.45). Catalysed by carboxymethylenebutenolidase: EJO50_03545, EJO50_08335.
* Protoanemonin => cis-Acetylacrylate. Protoanemonin + H2O <=> cis-Acetylacrylate (R05510, EC 3.1.1.45). Catalysed by carboxymethylenebutenolidase: EJO50_03545, EJO50_08335.
* 2,3,5-Trichlorodienelactone => 2,3,5-Trichloromaleylacetate. 2,3,5-Trichlorodienelactone + H2O <=> 2,3,5-Trichloromaleylacetate (R09136, EC 3.1.1.45). Catalysed by carboxymethylenebutenolidase: EJO50_03545, EJO50_08335.
